A KEGG organism pathway
Organism: Microbacterium protaetiae (Prokaryotes > Bacteria > Actinomycetota > Microbacterium)
Genes are placed on KEGG's reference pathway by orthology. The organism may not use every step.

Reactions
* (6Z,9Z,12Z,15Z,18Z,21Z)-Tetracosahexaenoyl-CoA => (2E,6Z,9Z,12Z,15Z,18Z,21Z)-Tetracosaheptaenoyl-CoA. (6Z,9Z,12Z,15Z,18Z,21Z)-Tetracosahexaenoyl-CoA + Oxygen <=> (2E,6Z,9Z,12Z,15Z,18Z,21Z)-Tetracosaheptaenoyl-CoA + Hydrogen peroxide (R07934, EC 1.3.3.6). Catalysed by acyl-CoA oxidase: ET475_07850.
* (6Z,9Z,12Z,15Z,18Z)-Tetracosapentaenoyl-CoA => (2E,6Z,9Z,12Z,15Z,18Z)-Tetracosahexaenoyl-CoA. (6Z,9Z,12Z,15Z,18Z)-Tetracosapentaenoyl-CoA + Oxygen <=> (2E,6Z,9Z,12Z,15Z,18Z)-Tetracosahexaenoyl-CoA + Hydrogen peroxide (R07950, EC 1.3.3.6). Catalysed by acyl-CoA oxidase: ET475_07850.
* Palmitoyl-CoA => Hexadecanoic acid. Palmitoyl-CoA + H2O <=> CoA + Hexadecanoic acid (R01274, EC 3.1.2.20). Catalysed by acyl-CoA thioesterase II: ET475_16835.

Compounds on the reference map, across all species
Palmitoyl-CoA; Arachidonate; Hexadecanoic acid; Stearoyl-CoA; Oleoyl-CoA; (9Z)-Octadecenoic acid; Oleoyl-[acyl-carrier protein]; Octadecanoic acid; Linoleate; Eicosanoyl-CoA; Linoleoyl-CoA; Arachidonyl-CoA; gamma-Linolenoyl-CoA; Dihomo-gamma-linolenate; 8,11,14-Eicosatrienoyl-CoA; Octadecanoyl-[acyl-carrier protein]; Hexadecanoyl-[acp]; Icosanoic acid; (6Z,9Z,12Z)-Octadecatrienoic acid; (9Z,12Z,15Z)-Octadecatrienoic acid; (5Z,8Z,11Z,14Z,17Z)-Icosapentaenoic acid; (4Z,7Z,10Z,13Z,16Z,19Z)-Docosahexaenoic acid; Docosanoic acid; Erucic acid; Tetracosanoic acid; (15Z)-Tetracosenoic acid; Linoleoyl-[acyl-carrier protein]; alpha-Linolenoyl-ACP; (9Z,12Z,15Z)-Octadecatrienoyl-CoA; (6Z,9Z,12Z,15Z)-Octadecatetraenoyl-CoA; (8Z,11Z,14Z,17Z)-Icosatetraenoyl-CoA; (5Z,8Z,11Z,14Z,17Z)-Icosapentaenoyl-CoA; (7Z,10Z,13Z,16Z,19Z)-Docosapentaenoyl-CoA; (9Z,12Z,15Z,18Z,21Z)-Tetracosapentaenoyl-CoA; (6Z,9Z,12Z,15Z,18Z,21Z)-Tetracosahexaenoyl-CoA; (4Z,7Z,10Z,13Z,16Z,19Z)-Docosahexaenoyl-CoA; (7Z,10Z,13Z,16Z)-Docosatetraenoyl-CoA; (9Z,12Z,15Z,18Z)-Tetracosatetraenoyl-CoA; (6Z,9Z,12Z,15Z,18Z)-Tetracosapentaenoyl-CoA; (4Z,7Z,10Z,13Z,16Z)-Docosapentaenoyl-CoA; (11Z,14Z,17Z)-Icosatrienoyl-CoA; (11Z,14Z)-Icosadienoyl-CoA; (7Z,10Z,13Z,16Z,19Z)-Docosapentaenoic acid; Icosatrienoic acid; Icosadienoic acid; Icosenoic acid; Adrenic acid; Docosanoyl-CoA; Tetracosanoyl-CoA; Icosenoyl-CoA; Docosenoyl-CoA; Tetracosenoyl-CoA; (13Z,16Z)-Docosadienoic acid; (13Z,16Z)-Docosadienoyl-CoA; Ximenoyl-CoA; Palmitoleoyl-CoA; Cerotoyl-CoA; Montanoyl-CoA; (6Z,9Z)-Octadecadienoyl-CoA; (8Z,11Z)-Icosadienoyl-CoA; (5Z,8Z,11Z)-Icosatrienoyl-CoA; (7Z,10Z,13Z)-Docosatrienoyl-CoA; Sapienoyl-CoA; cis-Vaccenoyl-CoA; Paullinoyl-CoA; (11Z,14Z,17Z,20Z,23Z)-Hexacosapentaenoyl-CoA; (13Z,16Z,19Z,22Z,25Z)-Octacosapentaenoyl-CoA; (8Z,11Z,14Z,17Z,20Z,23Z)-Hexacosahexaenoyl-CoA; (10Z,13Z,16Z,19Z,22Z,25Z)-Octacosahexaenoyl-CoA; (11Z,14Z,17Z,20Z)-Hexacosatetraenoyl-CoA; (13Z,16Z,19Z,22Z)-Octacosatetraenoyl-CoA; (8Z,11Z,14Z,17Z,20Z)-Hexacosapentaenoyl-CoA; (10Z,13Z,16Z,19Z,22Z)-Octacosapentaenoyl-CoA; (6Z,9Z)-Hexadecadienoyl-CoA

Name of this pathway: Biosynthesis of unsaturated fatty acids - Microbacterium protaetiae
KEGG pathway mprt01040
Class: Metabolism > Lipid metabolism
